A KEGG organism pathway
Organism: Fusobacterium ulcerans (Prokaryotes > Bacteria > Fusobacteriota > Fusobacterium)
Genes are placed on KEGG's reference pathway by orthology. The organism may not use every step.

Reactions:
Luteolin <=> Eriodictyol (R13069). Catalysed by flavone/flavonol reductase: C4N20_10740.
Apigenin <=> Naringenin (R13066). Catalysed by flavone/flavonol reductase: C4N20_10740.
Quercetin <=> Taxifolin (R13067). Catalysed by flavone/flavonol reductase: C4N20_10740.
Kaempferol <=> Dihydrokaempferol (R13068). Catalysed by flavone/flavonol reductase: C4N20_10740.

The pathway described above: Degradation of flavonoids - Fusobacterium ulcerans
KEGG pathway ful00946
Class: Metabolism > Biosynthesis of other secondary metabolites
